Tetrahydrofolate biosynthesis in Acinetobacter gyllenbergii CIP 110306 = MTCC 11365

Class: Cofactor biosynthesis. Proteins placed by automatic annotation (unreviewed entries).

Sub-pathway: 2-amino-4-hydroxy-6-hydroxymethyl-7,8-dihydropteridine diphosphate from 7,8-dihydroneopterin triphosphate
Step 3 of 4: dihydroneopterin aldolase (EC 4.1.2.25). Genes: F957_01741 (A0A829HH95)
  7,8-dihydroneopterin = 6-hydroxymethyl-7,8-dihydropterin + glycolaldehyde [RHEA:10540]

Sub-pathway: 7,8-dihydrofolate from 2-amino-4-hydroxy-6-hydroxymethyl-7,8-dihydropteridine diphosphate and 4-aminobenzoate
Step 1 of 2: dihydropteroate synthase (EC 2.5.1.15). Genes: F957_00903 (A0A829HMD4)
  (7,8-dihydropterin-6-yl)methyl diphosphate + 4-aminobenzoate = 7,8-dihydropteroate + diphosphate [RHEA:19949]
Step 2 of 2: tetrahydrofolate synthase (EC 6.3.2.17); dihydrofolate synthase (EC 6.3.2.12). Genes: F957_00706 (A0A829HK29)
  (6S)-5,6,7,8-tetrahydrofolyl-(gamma-L-Glu)(n) + L-glutamate + ATP = (6S)-5,6,7,8-tetrahydrofolyl-(gamma-L-Glu)(n+1) + ADP + phosphate + H(+) [RHEA:10580]
  7,8-dihydropteroate + L-glutamate + ATP = 7,8-dihydrofolate + ADP + phosphate + H(+) [RHEA:23584]
  (6R)-5,10-methylenetetrahydrofolyl-(gamma-L-Glu)(n) + L-glutamate + ATP = (6R)-5,10-methylenetetrahydrofolyl-(gamma-L-Glu)(n+1) + ADP + phosphate + H(+) [RHEA:51912]
  10-formyltetrahydrofolyl-(gamma-L-Glu)(n) + L-glutamate + ATP = 10-formyltetrahydrofolyl-(gamma-L-Glu)(n+1) + ADP + phosphate + H(+) [RHEA:51904]

Sub-pathway: 5,6,7,8-tetrahydrofolate from 7,8-dihydrofolate
Step 1 of 1: dihydrofolate reductase (EC 1.5.1.3). Genes: F957_02926 (A0A829HDK7)
  (6S)-5,6,7,8-tetrahydrofolate + NADP(+) = 7,8-dihydrofolate + NADPH + H(+) [RHEA:15009]

Not placed at a step:
Other members. Genes: F957_03265 (A0A829HDA3), F957_01742 (A0A829HHK3)
